Pyruvate fermentation in Mesobacillus zeae

Class: Fermentation. Proteins placed by automatic annotation (unreviewed entries).

Sub-pathway: formate from pyruvate
Step 1 of 1: formate C-acetyltransferase (EC 2.3.1.54). Genes: pflB (D1970_08520, A0A398BDC0)
  formate + acetyl-CoA = pyruvate + CoA [RHEA:11844]
